(R)-mevalonate degradation in Bordetella genomosp. 13

Class: Metabolic intermediate metabolism. Proteins placed by automatic annotation (unreviewed entries).

Sub-pathway: (S)-3-hydroxy-3-methylglutaryl-CoA from (R)-mevalonate
Step 1 of 1: hydroxymethylglutaryl-CoA reductase (EC 1.1.1.88). Genes: CAL15_07320 (A0A1W6ZAC9)
  (R)-mevalonate + 2 NAD(+) + CoA = (3S)-3-hydroxy-3-methylglutaryl-CoA + 2 NADH + 2 H(+) [RHEA:14833]
